Urea cycle in Junco hyemalis

Class: Nitrogen metabolism. Proteins placed by automatic annotation (unreviewed entries).

Sub-pathway: (N(omega)-L-arginino)succinate from L-aspartate and L-citrulline
Step 1 of 1: argininosuccinate synthase (EC 6.3.4.5). Genes: ENSJHYG00000007185.1 (A0A8C5NM71)
  L-citrulline + L-aspartate + ATP = 2-(N(omega)-L-arginino)succinate + AMP + diphosphate + H(+) [RHEA:10932]

Sub-pathway: L-ornithine and urea from L-arginine
Step 1 of 1: arginase (EC 3.5.3.1). Genes: ENSJHYG00000003846.1 (A0A8C5IJF9)
  L-arginine + H2O = urea + L-ornithine [RHEA:20569]

Not placed at a step:
Other members. Genes: ENSJHYG00000012513.1 (A0A8C5JAC5)
